L-leucine biosynthesis in Parabacteroides distasonis ATCC 8503

Class: Amino-acid biosynthesis. Proteins placed by automatic annotation (unreviewed entries).

Sub-pathway: L-leucine from 3-methyl-2-oxobutanoate
Step 2 of 4: 3-isopropylmalate dehydratase (EC 4.2.1.33). Genes: BDI_2062 (A6LDM9), BDI_2063 (A6LDN0)
  (2R,3S)-3-isopropylmalate = (2S)-2-isopropylmalate [RHEA:32287]
Step 3 of 4: 3-isopropylmalate dehydrogenase (EC 1.1.1.85). Genes: leuB (BDI_2059, A6LDM6)
  (2R,3S)-3-isopropylmalate + NAD(+) = 4-methyl-2-oxopentanoate + CO2 + NADH [RHEA:32271]
Step 4 of 4: branched-chain-amino-acid transaminase (EC 2.6.1.42). Genes: BDI_1775 (A6LCV6)
  L-valine + 2-oxoglutarate = 3-methyl-2-oxobutanoate + L-glutamate [RHEA:24813]
  L-isoleucine + 2-oxoglutarate = (S)-3-methyl-2-oxopentanoate + L-glutamate [RHEA:24801]
  L-leucine + 2-oxoglutarate = 4-methyl-2-oxopentanoate + L-glutamate [RHEA:18321]
